EMBL GEMs Kribbella catacumbae DSM 19601: Exchange and demand reactions
Organism: Kribbella catacumbae DSM 19601
187 reactions.

Boundary reactions, extracellular space, both ways: (S)-Propane-1,2-diol; D-Glucose; H2O; 2-Dehydro-D-gluconate; H+; 2 Hydroxymethyl phenol; 2-Phosphoglycolate; L-Leucine; 3 Hydroxyphenylacetic acid; 3-Methylbutanoic acid; 4-Aminobenzoate; 4-Hydroxybenzaldehyde; 4-Hydroxybenzoate; 4-Hydroxy-L-threonine; Chloride; L-Arabinose; L Arabinitol; Acetoacetate; Acetaldehyde; Acetate; Choline; Phosphate; O-Acetyl-L-serine; Acetyl-cystine-bimane; Ammonium; L-Malate; D-Alanyl-D-alanine; D-Alanine; L-Glutamine; L-Threonine; L-Arginine; Allantoin; AMP; Cys-Gly; Maltose; Amylose (n=300 repeat units, alpha-1,4-glc); N-Acetyl-D-glucosamine(anhydrous)N-Acetylmuramic acid; D Arabinose; Fe3+; Arbutin; L-Lysine; Ornithine; Arsenite; Arsenate; Potassium; L-Proline; Cellobiose; Methanol; Bimane; R R 2 3 Butanediol; Butanesulfonate; Butanesulfonate; Butyrate (n-C4:0); Benzyl alcohol; Benzoate; Calcium; Choline sulfate; Citrate; Magnesium; Mn2+; Co2+; Zinc; Succinate; CMP; CO2; L-Carnitine; Cytosine; Cu2+; Cu+; O2; L-Glutamate; Diacetyl; Deoxyadenosine; DAMP; Decanoate (n-C10:0); DCMP; DGMP; Deoxyguanosine; Deoxyribose; DTMP; 1-deoxy-D-xylulose; D-Galacturonate; Ethanesulfonate; Ethanesulfonate; Ethanol; H2; Fe2+; Enterochelin; Formamide; Folate; Fumarate; Sn-Glycero-3-phosphoethanolamine; D-Galactose; D-Galactonate; Reduced glutathione; D-Glucarate; D-Glucuronate; Beta-1,3/1,4-glucan (Barley, n=6, Glc beta1->3,4 Glc); Beta-1,3/1,4-glucan (Barley, n=4, Glc beta1->3,4 Glc); Glycerol 3-phosphate; D-Glyceraldehyde; Glycine betaine; Glycogen (n=1500 repeat units) (glc alpha 1,4/6 glc); Glycerol; GMP; Oxidized glutathione; Hydrogen peroxide; Guanine; Hydrogen sulfide; 3-hydroxycinnamic acid; Hexanesulfonate; L-Histidine; 4-Hydroxyphenylacetate; 3-(3-hydroxy-phenyl)propionate; Hydroquinone; Hypoxanthine; Taurine; Isobutyrate; L-Isoleucine; IMP; Myo-Inositol; Isethionic acid; Isethionate; Alpha L Arabinan; Lactose; L-Cysteate; L-Lactate; Laminaribiose; Laminarin (n=30 repeat units, beta -1,3 glc); Maltoheptaose; Mannotetraose; Melibiose; D-Mannitol; Molybdate; Undecaprenyl-diphospho-N-acetylmuramoyl-(N-acetylglucosamine)-L-ala-D-glu-meso-2,6-diaminopimeloyl-D-ala-D-ala; Methanesulfonate; NMN; Nitrite; UMP; N Ribosylnicotinamide C11H15N2O5; Nitrate; Nitric oxide; Oxaloacetate; Undecaprenyl diphosphate galactose-rhamnose-mannose-abequose-acetyl; Octanoate (n-C8:0); Phenylacetic acid; Phthiocerol dimycocerosate A (Mtb); (R)-Pantothenate; Propionate (n-C3:0); L-Prolinylglycine.
Boundary reactions, extracellular space, both ways: Putrescine; Pyruvate; Sulfate; Urate; L-Valine; Raffinose; Ribitol; Spermidine; Urea; D-Ribose; L-Rhamnose; Salmochelin-S4; Salicin; D-Sorbitol; Shikimate; Sulfur; Sulfoacetate; Sulfoacetate; D-tartrate; Tetrathionate; Toluene; Trehalose; Thiosulfate; Uracil; Xanthine; Xanthosine 5'-phosphate; Xylan (12 backbone units, 3 glcur side chain); Xylan (4 backbone units, 1 glcur side chain); Xylan (8 backbone units, 2 glcur side chain); Xylotriose; D-Xylose; Xylobiose.
Boundary reactions, cytosol, leaves the system: 4-Hydroxy-benzyl alcohol; Bis-molybdopterin guanine dinucleotide; Heme O; Oxamate; Siroheme.